Regulon: Spipo4G0080000 targets
Species: Spirodela polyrhiza
Database: PlantRegMap
Method: promoter scan with the factor's binding motif, no further support

Genes with the motif in their promoter (1281):
Spipo11G0007900, Spipo6G0031000, Spipo7G0040100, Spipo19G0038400, Spipo3G0024400, Spipo0G0026700, Spipo17G0011900, Spipo22G0011000, Spipo21G0032300, Spipo0G0074700, Spipo5G0051700, Spipo15G0018400, Spipo1G0001800, Spipo1G0014100, Spipo1G0123300, Spipo12G0017500, Spipo18G0024500, Spipo11G0005800, Spipo11G0021700, Spipo5G0062800, Spipo7G0003000, Spipo7G0025600, Spipo4G0087800, Spipo22G0021200, Spipo18G0011800,
Spipo10G0038400, Spipo1G0039600, Spipo0G0140600, Spipo8G0010400, Spipo15G0000500, Spipo28G0000900, Spipo3G0058200, Spipo1G0094900, Spipo21G0011600, Spipo25G0013000, Spipo6G0015400, Spipo4G0027900, Spipo6G0051500, Spipo25G0009800, Spipo10G0015100, Spipo5G0058000, Spipo2G0042800, Spipo20G0022300, Spipo4G0115800, Spipo4G0049100, Spipo15G0041200, Spipo0G0058500, Spipo26G0005300, Spipo2G0047800, Spipo6G0008300,
Spipo9G0037300, Spipo6G0035100, Spipo22G0044100, Spipo9G0031900, Spipo2G0032200, Spipo7G0052100, Spipo8G0032200, Spipo11G0030200, Spipo25G0005900, Spipo18G0011500, Spipo2G0108300, Spipo2G0038600, Spipo8G0026300, Spipo20G0013300, Spipo12G0042500, Spipo1G0069600, Spipo24G0010500, Spipo25G0013400, Spipo15G0006000, Spipo20G0006600, Spipo16G0000900, Spipo5G0027300, Spipo7G0054300, Spipo1G0089700, Spipo3G0089800,
Spipo5G0000300, Spipo32G0004700, Spipo6G0018400, Spipo1G0126300, Spipo11G0046400, Spipo4G0082200, Spipo13G0014500, Spipo2G0069400, Spipo5G0022100, Spipo29G0010900, Spipo7G0068500, Spipo22G0026200, Spipo2G0063000, Spipo26G0025700, Spipo25G0011500, Spipo1G0090300, Spipo15G0022900, Spipo22G0031800, Spipo3G0000100, Spipo11G0011700, Spipo9G0052100, Spipo0G0022900, Spipo3G0028200, Spipo16G0033200, Spipo1G0004800,
Spipo24G0009800, Spipo22G0035200, Spipo18G0030900, Spipo23G0028500, Spipo5G0049000, Spipo1G0060600, Spipo15G0011500, Spipo6G0017700, Spipo13G0056900, Spipo6G0015100, Spipo18G0010900, Spipo1G0112900, Spipo5G0029700, Spipo6G0020100, Spipo22G0004300, Spipo3G0075900, Spipo31G0003200, Spipo4G0001200, Spipo27G0012000, Spipo8G0033200, Spipo17G0008900, Spipo21G0000400, Spipo4G0013200, Spipo15G0009600, Spipo29G0016300,
Spipo7G0003800, Spipo0G0026600, Spipo32G0000300, Spipo13G0002000, Spipo2G0032300, Spipo4G0104400, Spipo14G0023700, Spipo14G0040700, Spipo9G0021800, Spipo1G0115400, Spipo2G0055200, Spipo8G0049200, Spipo1G0125200, Spipo4G0083100, Spipo3G0061000, Spipo23G0020300, Spipo4G0116900, Spipo2G0007100, Spipo19G0035300, Spipo13G0009100, Spipo4G0070700, Spipo9G0007100, Spipo1G0093900, Spipo16G0014900, Spipo3G0024000,
Spipo1G0015500, Spipo22G0017000, Spipo13G0040900, Spipo3G0023000, Spipo2G0025300, Spipo7G0014700, Spipo25G0004400, Spipo31G0000300, Spipo10G0055600, Spipo10G0021400, Spipo25G0008300, Spipo18G0027800, Spipo4G0012800, Spipo10G0035200, Spipo3G0095500, Spipo17G0037400, Spipo12G0015300, Spipo2G0089400, Spipo3G0083800, Spipo9G0060500, Spipo22G0002100, Spipo22G0012000, Spipo9G0017800, Spipo0G0105100, Spipo7G0011400,
Spipo8G0021600, Spipo1G0067000, Spipo24G0013800, Spipo23G0027500, Spipo1G0074900, Spipo24G0016900, Spipo0G0042700, Spipo8G0034400, Spipo3G0049800, Spipo4G0003300, Spipo6G0068100, Spipo28G0009100, Spipo8G0038500, Spipo11G0015300, Spipo0G0110400, Spipo6G0011300, Spipo1G0074100, Spipo9G0022200, Spipo22G0002600, Spipo18G0022400, Spipo22G0016600, Spipo8G0063200, Spipo3G0001600, Spipo14G0043900, Spipo8G0039100,
Spipo11G0059400, Spipo1G0017500, Spipo9G0035500, Spipo0G0163900, Spipo13G0014900, Spipo9G0024700, Spipo3G0004700, Spipo16G0048900, Spipo19G0012300, Spipo7G0060000, Spipo12G0010900, Spipo17G0041900, Spipo23G0015300, Spipo21G0013100, Spipo12G0001100, Spipo2G0083500, Spipo1G0097100, Spipo8G0049800, Spipo8G0018300, Spipo3G0013200, Spipo0G0115300, Spipo8G0037800, Spipo5G0045000, Spipo19G0013500, Spipo10G0009500,
Spipo9G0016500, Spipo0G0039600, Spipo12G0032300, Spipo3G0102000, Spipo28G0004300, Spipo8G0002500, Spipo6G0067200, Spipo4G0114600, Spipo0G0159000, Spipo17G0013100, Spipo11G0056000, Spipo6G0023000, Spipo14G0043600, Spipo13G0010900, Spipo10G0054200, Spipo8G0022100, Spipo3G0036600, Spipo2G0064200, Spipo3G0040700, Spipo16G0020700, Spipo13G0007600, Spipo8G0044900, Spipo0G0089200, Spipo1G0118300, Spipo11G0046000,
Spipo25G0013100, Spipo30G0008100, Spipo4G0002200, Spipo11G0062200, Spipo16G0027600, Spipo20G0015600, Spipo20G0033000, Spipo3G0049600, Spipo13G0000400, Spipo16G0053500, Spipo1G0118200, Spipo1G0083500, Spipo1G0002500, Spipo22G0039800, Spipo3G0042900, Spipo2G0114000, Spipo2G0094300, Spipo5G0013700, Spipo15G0020800, Spipo1G0109900, Spipo0G0166000, Spipo8G0011100, Spipo21G0004000, Spipo0G0137300, Spipo0G0175300,
Spipo18G0016600, Spipo23G0016100, Spipo21G0010200, Spipo13G0048400, Spipo4G0044100, Spipo2G0098300, Spipo7G0062200, Spipo9G0007200, Spipo23G0026000, Spipo5G0055700, Spipo16G0043200, Spipo11G0058000, Spipo3G0011300, Spipo11G0014400, Spipo20G0006300, Spipo18G0032300, Spipo2G0045600, Spipo14G0046400, Spipo16G0033700, Spipo3G0044200, Spipo0G0138400, Spipo10G0002200, Spipo5G0072100, Spipo24G0020200, Spipo24G0009200,
Spipo5G0053400, Spipo11G0004700, Spipo12G0034000, Spipo12G0056100, Spipo9G0054400, Spipo5G0042900, Spipo13G0008200, Spipo2G0112200, Spipo0G0190500, Spipo29G0021400, Spipo5G0054500, Spipo5G0007400, Spipo1G0117200, Spipo19G0036800, Spipo0G0082700, Spipo2G0023400, Spipo9G0047600, Spipo24G0013600, Spipo21G0019600, Spipo15G0044400, Spipo7G0045800, Spipo5G0025100, Spipo11G0055400, Spipo9G0039900, Spipo4G0020500,
Spipo1G0091100, Spipo0G0056200, Spipo7G0046800, Spipo27G0007300, Spipo10G0020500, Spipo14G0033400, Spipo14G0058500, Spipo2G0007300, Spipo6G0034500, Spipo14G0053600, Spipo2G0125100, Spipo9G0054200, Spipo14G0002800, Spipo11G0004200, Spipo2G0009800, Spipo6G0049500, Spipo0G0025800, Spipo20G0004100, Spipo0G0012700, Spipo12G0013300, Spipo3G0076400, Spipo17G0043100, Spipo16G0010600, Spipo11G0064300, Spipo4G0069800,
Spipo20G0006700, Spipo12G0022500, Spipo13G0009300, Spipo8G0000900, Spipo9G0063000, Spipo13G0040400, Spipo12G0015700, Spipo21G0031600, Spipo15G0011000, Spipo20G0012900, Spipo19G0028800, Spipo2G0031200, Spipo19G0033900, Spipo16G0048600, Spipo2G0064300, Spipo8G0001900, Spipo8G0049400, Spipo4G0015200, Spipo23G0019000, Spipo5G0042800, Spipo11G0055600, Spipo0G0018300, Spipo25G0011600, Spipo5G0037500, Spipo4G0012100,
Spipo20G0028500, Spipo16G0054200, Spipo2G0013200, Spipo3G0048400, Spipo0G0047700, Spipo14G0037500, Spipo4G0017400, Spipo21G0021900, Spipo0G0187800, Spipo29G0023400, Spipo4G0046300, Spipo6G0071000, Spipo0G0076200, Spipo0G0031900, Spipo3G0077400, Spipo0G0089100, Spipo23G0009600, Spipo10G0026000, Spipo1G0060800, Spipo6G0021800, Spipo27G0014200, Spipo13G0037500, Spipo6G0042200, Spipo18G0025200, Spipo9G0009500,
Spipo22G0007300, Spipo15G0009100, Spipo9G0030800, Spipo18G0011400, Spipo1G0080900, Spipo9G0042200, Spipo7G0022400, Spipo5G0046500, Spipo20G0020400, Spipo22G0041600, Spipo5G0062900, Spipo6G0003500, Spipo14G0012400, Spipo11G0017700, Spipo6G0061400, Spipo5G0030000, Spipo8G0037700, Spipo4G0039400, Spipo17G0040500, Spipo3G0099400, Spipo12G0029400, Spipo7G0030900, Spipo0G0071300, Spipo23G0026100, Spipo23G0009700,
Spipo0G0141000, Spipo5G0057800, Spipo4G0099500, Spipo24G0030800, Spipo17G0003700, Spipo4G0073800, Spipo2G0025400, Spipo15G0007800, Spipo7G0024700, Spipo1G0109600, Spipo18G0027300, Spipo1G0055100, Spipo4G0005000, Spipo28G0006800, Spipo11G0027600, Spipo0G0140000, Spipo7G0026100, Spipo1G0117700, Spipo28G0021200, Spipo17G0013700, Spipo11G0006600, Spipo8G0010500, Spipo2G0047100, Spipo1G0103100, Spipo13G0032700,
Spipo7G0027600, Spipo26G0019700, Spipo3G0065700, Spipo31G0008200, Spipo5G0041900, Spipo22G0011900, Spipo9G0048000, Spipo3G0004900, Spipo2G0059900, Spipo18G0018400, Spipo2G0065900, Spipo8G0013100, Spipo0G0144800, Spipo2G0018300, Spipo26G0007400, Spipo2G0065600, Spipo6G0025200, Spipo5G0025000, Spipo17G0017700, Spipo3G0034300, Spipo4G0012000, Spipo19G0006200, Spipo2G0052600, Spipo21G0038500, Spipo0G0085800,
Spipo9G0003200, Spipo18G0030600, Spipo7G0057500, Spipo12G0002800, Spipo20G0007400, Spipo3G0059300, Spipo23G0023400, Spipo5G0016700, Spipo12G0045800, Spipo2G0020300, Spipo1G0114800, Spipo3G0106800, Spipo22G0040700, Spipo4G0071700, Spipo0G0093200, Spipo3G0065400, Spipo3G0071700, Spipo3G0100800, Spipo19G0009900, Spipo0G0021400, Spipo24G0029900, Spipo5G0014900, Spipo12G0037900, Spipo2G0024700, Spipo11G0056900,
Spipo4G0088000, Spipo17G0031200, Spipo0G0138600, Spipo11G0046100, Spipo0G0058000, Spipo2G0067900, Spipo3G0048200, Spipo10G0027600, Spipo22G0022100, Spipo27G0004300, Spipo8G0024700, Spipo4G0072700, Spipo5G0044200, Spipo3G0071000, Spipo11G0013000, Spipo26G0001000, Spipo20G0001300, Spipo4G0057300, Spipo4G0006400, Spipo6G0030000, Spipo20G0025100, Spipo0G0138700, Spipo24G0022200, Spipo5G0009600, Spipo3G0084200,
Spipo16G0014600, Spipo3G0053100, Spipo13G0000200, Spipo13G0050600, Spipo2G0082200, Spipo0G0113000, Spipo5G0074000, Spipo18G0004400, Spipo4G0017600, Spipo7G0014900, Spipo2G0019100, Spipo18G0004900, Spipo18G0036400, Spipo4G0098800, Spipo7G0036600, Spipo27G0010300, Spipo8G0051800, Spipo24G0006700, Spipo4G0098900, Spipo28G0003400, Spipo14G0033500, Spipo6G0077600, Spipo22G0013600, Spipo18G0027500, Spipo4G0016500,
Spipo0G0184600, Spipo6G0028800, Spipo0G0184700, Spipo24G0025100, Spipo3G0110800, Spipo29G0015700, Spipo1G0036500, Spipo3G0091500, Spipo7G0064300, Spipo10G0054600, Spipo9G0040500, Spipo22G0036800, Spipo4G0096700, Spipo24G0011700, Spipo16G0034500, Spipo8G0005000, Spipo19G0023600, Spipo1G0095800, Spipo14G0024700, Spipo17G0033000, Spipo3G0036900, Spipo1G0002700, Spipo32G0007400, Spipo4G0006500, Spipo20G0020800,
Spipo9G0037400, Spipo1G0100500, Spipo0G0061900, Spipo16G0030200, Spipo32G0005500, Spipo13G0027600, Spipo28G0024900, Spipo4G0113500, Spipo4G0001300, Spipo4G0065100, Spipo22G0012100, Spipo4G0029800, Spipo14G0043700, Spipo0G0017200, Spipo0G0067500, Spipo14G0045700, Spipo3G0022400, Spipo6G0042000, Spipo1G0115800, Spipo2G0033600, Spipo16G0015000, Spipo14G0034700, Spipo14G0039600, Spipo11G0060100, Spipo2G0013100,
Spipo7G0054700, Spipo18G0017200, Spipo13G0050400, Spipo3G0103800, Spipo9G0062200, Spipo2G0088700, Spipo7G0025300, Spipo0G0175400, Spipo22G0037200, Spipo0G0065300, Spipo22G0007900, Spipo2G0028400, Spipo3G0039100, Spipo2G0105600, Spipo1G0101500, Spipo14G0035600, Spipo0G0183600, Spipo32G0000400, Spipo9G0011300, Spipo0G0101700, Spipo28G0022500, Spipo20G0007600, Spipo29G0023300, Spipo3G0059200, Spipo8G0008600,
Spipo24G0008800, Spipo3G0005400, Spipo1G0097200, Spipo1G0060700, Spipo0G0018000, Spipo26G0009500, Spipo0G0029300, Spipo2G0026500, Spipo27G0000500, Spipo0G0176700, Spipo22G0034900, Spipo14G0013600, Spipo12G0014200, Spipo8G0020100, Spipo12G0019600, Spipo24G0024000, Spipo4G0064000, Spipo23G0015500, Spipo22G0017300, Spipo7G0063000, Spipo27G0000600, Spipo4G0097300, Spipo2G0036100, Spipo3G0090700, Spipo21G0041600,
Spipo11G0012200, Spipo11G0028100, Spipo18G0000800, Spipo17G0038600, Spipo10G0037100, Spipo7G0016700, Spipo11G0026900, Spipo22G0001500, Spipo0G0070800, Spipo6G0012300, Spipo9G0024800, Spipo4G0013400, Spipo3G0059400, Spipo3G0051800, Spipo10G0034900, Spipo7G0061200, Spipo1G0115100, Spipo23G0030600, Spipo0G0148500, Spipo7G0020600, Spipo28G0007200, Spipo28G0004800, Spipo9G0028100, Spipo10G0051500, Spipo21G0032600,
Spipo6G0010500, Spipo13G0031200, Spipo2G0109700, Spipo0G0148400, Spipo17G0048100, Spipo24G0016800, Spipo4G0068400, Spipo11G0060500, Spipo1G0061600, Spipo7G0034200, Spipo11G0054000, Spipo1G0026500, Spipo2G0107800, Spipo26G0004100, Spipo14G0026500, Spipo3G0061500, Spipo1G0107200, Spipo5G0053600, Spipo22G0009700, Spipo8G0049100, Spipo20G0032300, Spipo1G0039000, Spipo1G0099300, Spipo9G0047500, Spipo1G0013600,
Spipo3G0068200, Spipo14G0010800, Spipo31G0013500, Spipo13G0007700, Spipo23G0034700, Spipo4G0044500, Spipo10G0025300, Spipo0G0124000, Spipo11G0017200, Spipo13G0037900, Spipo0G0133300, Spipo19G0006100, Spipo7G0001400, Spipo22G0042400, Spipo3G0030600, Spipo4G0042600, Spipo8G0007800, Spipo21G0000300, Spipo16G0004700, Spipo2G0011400, Spipo1G0072400, Spipo4G0076300, Spipo0G0086000, Spipo18G0033800, Spipo2G0071900,
Spipo6G0006200, Spipo6G0054300, Spipo2G0032800, Spipo6G0057800, Spipo20G0029200, Spipo16G0055300, Spipo19G0030900, Spipo3G0105100, Spipo4G0019900, Spipo12G0058500, Spipo9G0063900, Spipo1G0121700, Spipo24G0000600, Spipo30G0004200, Spipo9G0026700, Spipo3G0068700, Spipo14G0025000, Spipo9G0043400, Spipo0G0181500, Spipo19G0011800, Spipo0G0071400, Spipo30G0001800, Spipo4G0051000, Spipo17G0011800, Spipo29G0025300,
Spipo9G0053100, Spipo0G0040700, Spipo15G0026500, Spipo16G0040400, Spipo8G0065600, Spipo0G0176500, Spipo18G0033400, Spipo29G0019600, Spipo3G0060400, Spipo22G0032700, Spipo11G0013100, Spipo0G0167900, Spipo4G0027300, Spipo0G0047600, Spipo18G0023500, Spipo6G0053300, Spipo15G0012300, Spipo29G0026100, Spipo3G0089400, Spipo0G0041900, Spipo12G0025400, Spipo7G0044000, Spipo4G0052900, Spipo19G0009700, Spipo0G0040400,
Spipo6G0069700, Spipo15G0029400, Spipo2G0014400, Spipo24G0001700, Spipo23G0040500, Spipo1G0047700, Spipo8G0019100, Spipo6G0074000, Spipo22G0000900, Spipo8G0060400, Spipo16G0035300, Spipo1G0006000, Spipo0G0013100, Spipo3G0060300, Spipo15G0001000, Spipo28G0013300, Spipo19G0016000, Spipo5G0048800, Spipo0G0025000, Spipo0G0178300, Spipo10G0037000, Spipo4G0053900, Spipo0G0143300, Spipo11G0027800, Spipo0G0005600,
Spipo21G0031300, Spipo31G0004100, Spipo2G0120400, Spipo14G0029400, Spipo4G0003000, Spipo4G0008300, Spipo11G0028600, Spipo16G0038800, Spipo2G0029400, Spipo9G0066300, Spipo3G0102800, Spipo10G0017800, Spipo31G0002700, Spipo16G0043800, Spipo25G0007100, Spipo7G0021900, Spipo2G0022400, Spipo16G0055700, Spipo16G0002600, Spipo12G0063600, Spipo24G0010400, Spipo1G0094400, Spipo7G0043500, Spipo17G0009800, Spipo6G0037100,
Spipo30G0013700, Spipo22G0025300, Spipo4G0047900, Spipo21G0000100, Spipo23G0017200, Spipo13G0031900, Spipo5G0046700, Spipo10G0041700, Spipo13G0056800, Spipo15G0029200, Spipo6G0072200, Spipo7G0025100, Spipo11G0040500, Spipo27G0001600, Spipo2G0096900, Spipo27G0012800, Spipo23G0025400, Spipo15G0045100, Spipo29G0014400, Spipo3G0032500, Spipo16G0049600, Spipo0G0017600, Spipo30G0010600, Spipo15G0043800, Spipo7G0069700,
Spipo9G0043500, Spipo25G0019100, Spipo1G0031800, Spipo2G0014700, Spipo8G0002000, Spipo14G0006400, Spipo10G0001700, Spipo0G0110200, Spipo11G0033000, Spipo5G0043800, Spipo0G0099700, Spipo17G0005700, Spipo6G0056200, Spipo0G0070300, Spipo1G0006400, Spipo0G0064400, Spipo16G0011000, Spipo0G0017300, Spipo15G0042100, Spipo2G0055500, Spipo2G0117200, Spipo1G0073700, Spipo1G0034700, Spipo0G0183800, Spipo14G0047000,
Spipo19G0030700, Spipo17G0004400, Spipo27G0000700, Spipo8G0052900, Spipo0G0173400, Spipo22G0017600, Spipo22G0028000, Spipo16G0023700, Spipo20G0018100, Spipo4G0112400, Spipo10G0040500, Spipo7G0021300, Spipo1G0090800, Spipo9G0059800, Spipo15G0011200, Spipo9G0063300, Spipo5G0057900, Spipo10G0056700, Spipo10G0013100, Spipo19G0014900, Spipo4G0014800, Spipo8G0026700, Spipo0G0156800, Spipo13G0030300, Spipo7G0015500,
Spipo30G0006900, Spipo4G0050500, Spipo19G0037000, Spipo16G0043000, Spipo1G0024900, Spipo18G0035500, Spipo1G0070200, Spipo15G0037200, Spipo14G0048900, Spipo5G0015400, Spipo26G0009600, Spipo2G0013700, Spipo20G0031100, Spipo6G0032500, Spipo2G0056600, Spipo2G0050200, Spipo6G0020800, Spipo7G0048700, Spipo1G0099700, Spipo0G0029500, Spipo20G0020600, Spipo14G0042900, Spipo5G0057400, Spipo1G0018500, Spipo16G0027900,
Spipo6G0005900, Spipo9G0011900, Spipo2G0063100, Spipo12G0019300, Spipo29G0021300, Spipo11G0040600, Spipo4G0094400, Spipo28G0019200, Spipo24G0021700, Spipo32G0005200, Spipo27G0018000, Spipo16G0038500, Spipo4G0105500, Spipo8G0072100, Spipo6G0043200, Spipo13G0045500, Spipo22G0013900, Spipo11G0035400, Spipo9G0062900, Spipo10G0041900, Spipo22G0028100, Spipo3G0037100, Spipo6G0018000, Spipo13G0035000, Spipo6G0001000,
Spipo3G0009000, Spipo13G0043300, Spipo15G0029500, Spipo3G0007500, Spipo4G0070600, Spipo3G0022000, Spipo2G0002000, Spipo22G0009600, Spipo6G0067500, Spipo11G0020900, Spipo5G0002400, Spipo2G0026100, Spipo20G0019200, Spipo1G0071700, Spipo9G0068500, Spipo1G0006500, Spipo11G0022800, Spipo0G0086700, Spipo11G0016000, Spipo8G0017200, Spipo21G0014300, Spipo8G0003400, Spipo8G0033300, Spipo12G0013100, Spipo8G0018000,
Spipo19G0018600, Spipo13G0052400, Spipo18G0018200, Spipo6G0008600, Spipo1G0106800, Spipo27G0002300, Spipo5G0043200, Spipo9G0050100, Spipo0G0000300, Spipo20G0015300, Spipo30G0001300, Spipo7G0051700, Spipo15G0035300, Spipo4G0114000, Spipo3G0077900, Spipo12G0004600, Spipo17G0035000, Spipo18G0030000, Spipo11G0031000, Spipo21G0020200, Spipo8G0007600, Spipo2G0086400, Spipo12G0000800, Spipo14G0057600, Spipo20G0034300,
Spipo17G0010700, Spipo0G0129000, Spipo0G0176600, Spipo14G0058400, Spipo9G0068400, Spipo0G0106800, Spipo19G0014100, Spipo11G0003600, Spipo5G0061100, Spipo13G0016000, Spipo12G0056200, Spipo3G0085800, Spipo3G0113600, Spipo18G0016700, Spipo8G0041700, Spipo2G0095400, Spipo9G0022700, Spipo10G0033800, Spipo0G0094100, Spipo19G0014300, Spipo0G0011900, Spipo0G0029200, Spipo27G0004400, Spipo1G0047100, Spipo6G0018800,
Spipo19G0009400, Spipo7G0009900, Spipo4G0079200, Spipo3G0002500, Spipo28G0000200, Spipo11G0008300, Spipo28G0012700, Spipo24G0015400, Spipo26G0023400, Spipo19G0014200, Spipo2G0012500, Spipo4G0060600, Spipo6G0028400, Spipo1G0112000, Spipo24G0012400, Spipo12G0027700, Spipo14G0051200, Spipo0G0126800, Spipo25G0006700, Spipo22G0000100, Spipo6G0011200, Spipo18G0028400, Spipo17G0023000, Spipo17G0016900, Spipo20G0005100,
Spipo8G0053100, Spipo3G0036400, Spipo10G0029100, Spipo13G0026500, Spipo14G0045000, Spipo6G0058200, Spipo16G0034000, Spipo10G0005100, Spipo3G0069800, Spipo26G0005100, Spipo0G0132800, Spipo0G0103900, Spipo22G0008300, Spipo6G0035900, Spipo0G0183100, Spipo13G0045400, Spipo8G0036300, Spipo4G0034000, Spipo16G0019700, Spipo6G0043300, Spipo11G0049000, Spipo20G0034200, Spipo12G0040800, Spipo0G0084800, Spipo0G0161800,
Spipo28G0008300, Spipo0G0114600, Spipo27G0014800, Spipo0G0015700, Spipo0G0037800, Spipo0G0082800, Spipo3G0035600, Spipo1G0118700, Spipo8G0042600, Spipo0G0119000, Spipo15G0009700, Spipo15G0040300, Spipo17G0018700, Spipo24G0017300, Spipo2G0004300, Spipo8G0034000, Spipo3G0056800, Spipo7G0023800, Spipo3G0014700, Spipo13G0040100, Spipo7G0002900, Spipo10G0029800, Spipo1G0092900, Spipo1G0027800, Spipo2G0016700,
Spipo4G0011400, Spipo32G0002600, Spipo1G0014200, Spipo7G0068900, Spipo10G0008300, Spipo31G0004900, Spipo25G0002200, Spipo19G0023000, Spipo14G0041800, Spipo0G0159100, Spipo2G0112400, Spipo5G0012800, Spipo20G0008400, Spipo27G0009200, Spipo3G0055000, Spipo4G0075400, Spipo29G0016600, Spipo20G0035000, Spipo6G0020500, Spipo11G0029500, Spipo6G0065900, Spipo22G0006900, Spipo3G0102100, Spipo2G0017200, Spipo4G0087100,
Spipo3G0087900, Spipo11G0046500, Spipo12G0021900, Spipo6G0051900, Spipo15G0012400, Spipo5G0062400, Spipo14G0052300, Spipo16G0036400, Spipo2G0050500, Spipo4G0039100, Spipo10G0041000, Spipo18G0033700, Spipo11G0053300, Spipo4G0035800, Spipo16G0053200, Spipo3G0054300, Spipo0G0042200, Spipo1G0007000, Spipo6G0048700, Spipo16G0021800, Spipo1G0089100, Spipo2G0121200, Spipo9G0026500, Spipo23G0032200, Spipo23G0021300,
Spipo13G0054200, Spipo6G0028300, Spipo2G0008700, Spipo4G0063400, Spipo0G0174100, Spipo27G0004000, Spipo6G0037600, Spipo4G0036500, Spipo22G0033400, Spipo15G0020300, Spipo8G0027500, Spipo14G0000400, Spipo4G0023400, Spipo7G0014500, Spipo20G0017800, Spipo19G0000300, Spipo0G0017100, Spipo26G0006300, Spipo28G0020900, Spipo22G0038400, Spipo28G0012800, Spipo3G0078100, Spipo30G0014100, Spipo8G0025500, Spipo15G0019200,
Spipo20G0027400, Spipo4G0006800, Spipo31G0006000, Spipo1G0047200, Spipo8G0057100, Spipo1G0077500, Spipo16G0004200, Spipo15G0007600, Spipo11G0028700, Spipo8G0028200, Spipo14G0018900, Spipo6G0030800, Spipo11G0006100, Spipo1G0032400, Spipo3G0106300, Spipo13G0033400, Spipo9G0007700, Spipo32G0000700, Spipo6G0000900, Spipo5G0009400, Spipo22G0044000, Spipo19G0027000, Spipo16G0026800, Spipo8G0002700, Spipo4G0016900,
Spipo7G0021700, Spipo26G0018600, Spipo21G0003200, Spipo3G0005800, Spipo9G0009100, Spipo26G0012500, Spipo6G0006900, Spipo19G0011600, Spipo26G0027500, Spipo31G0005000, Spipo6G0039900, Spipo11G0003800, Spipo4G0070000, Spipo6G0054200, Spipo3G0076700, Spipo25G0004500, Spipo15G0021800, Spipo0G0117200, Spipo13G0048800, Spipo15G0029600, Spipo17G0044300, Spipo5G0025200, Spipo3G0026300, Spipo8G0049700, Spipo25G0012300,
Spipo0G0148600, Spipo15G0019700, Spipo26G0020900, Spipo2G0056100, Spipo21G0029400, Spipo0G0069700, Spipo11G0044400, Spipo15G0013700, Spipo25G0001600, Spipo17G0005600, Spipo1G0019100, Spipo13G0015300, Spipo4G0099000, Spipo24G0028700, Spipo4G0052800, Spipo19G0032900, Spipo1G0010900, Spipo3G0024700, Spipo1G0118900, Spipo13G0016400, Spipo19G0004300, Spipo15G0030700, Spipo16G0044800, Spipo8G0025300, Spipo1G0035000,
Spipo22G0018800, Spipo2G0001800, Spipo30G0006600, Spipo27G0006000, Spipo14G0004000, Spipo27G0014100, Spipo1G0004300, Spipo3G0035700, Spipo10G0007300, Spipo11G0031100, Spipo32G0011800, Spipo4G0008700, Spipo4G0026000, Spipo3G0068800, Spipo5G0028200, Spipo10G0010000, Spipo0G0113900, Spipo21G0026500, Spipo2G0024900, Spipo4G0014000, Spipo0G0129100, Spipo4G0009800, Spipo20G0007500, Spipo2G0108400, Spipo8G0012300,
Spipo2G0091400, Spipo8G0003700, Spipo12G0001700, Spipo4G0105400, Spipo30G0000900, Spipo2G0070500
